DNA replication - Shewanella khirikhana
KEGG pathway skh03030
Organism: Shewanella khirikhana (Prokaryotes > Bacteria > other Gammaproteobacteria > Shewanella)
Projected from a reference pathway through KEGG orthologs, so not all of it need apply to this organism.
Class: Genetic Information Processing > Replication and repair

A complex network of interacting proteins and enzymes is required for DNA replication. Generally, DNA replication follows a multistep enzymatic pathway. At the DNA replication fork, a DNA helicase (DnaB or MCM complex) precedes the DNA synthetic machinery and unwinds the duplex parental DNA in cooperation with the SSB or RPA. On the leading strand, replication occurs continuously in a 5 to 3 direction, whereas on the lagging strand, DNA replication occurs discontinuously by synthesis and joining of short Okazaki fragments. In prokaryotes, the leading strand replication apparatus consists of a DNA polymerase (pol III core), a sliding clamp (beta), and a clamp loader (gamma delta complex). The DNA primase (DnaG) is needed to form RNA primers. Normally, during replication of the lagging-strand DNA template, an RNA primer is removed either by an RNase H or by the 5 to 3 exonuclease activity of DNA pol I, and the DNA ligase joins the Okazaki fragments. In eukaryotes, three DNA polymerases (alpha, delta, and epsilon) have been identified. DNA primase forms a permanent complex with DNA polymerase alpha. PCNA and RFC function as a clamp and a clamp loader. FEN 1 and RNase H1 remove the RNA from the Okazaki fragments and DNA ligase I joins the DNA.

## Genes
  polC (STH12_01168): DNA polymerase III PolC-type [K02342; EC 2.7.7.7]
  dnaQ (STH12_01569): DNA polymerase III subunit epsilon [K02342; EC 2.7.7.7]
  dnaE (STH12_00712): DNA polymerase III subunit alpha [K02337; EC 2.7.7.7]
  dnaX (STH12_00881): DNA polymerase III subunit tau [K02343; EC 2.7.7.7]
  holB (STH12_01737): DNA polymerase III subunit delta' [K02341; EC 2.7.7.7]
  holA (STH12_02387): DNA polymerase III subunit delta [K02340; EC 2.7.7.7]
  holC (STH12_00315): DNA polymerase III subunit chi [K02339; EC 2.7.7.7]
  dnaN (STH12_03661): DNA polymerase III subunit beta [K02338; EC 2.7.7.7]
  dnaB (STH12_02978): Replicative DNA helicase [K02314; EC 5.6.2.3]
  dnaG (STH12_00352): DNA primase [K02316; EC 2.7.7.101]
  ssb (STH12_03051): Single-stranded DNA-binding protein [K03111]
  STH12_04258: single-stranded DNA-binding protein [K03111]
  rnhA (STH12_01570): Ribonuclease HI [K03469; EC 3.1.26.4]
  rnhB (STH12_00708): Ribonuclease HII [K03470; EC 3.1.26.4]
  polA (STH12_03763): DNA polymerase I [K02335; EC 2.7.7.7]
  ligA_1 (STH12_01159): DNA ligase [K01972; EC 6.5.1.2]
